# Protein homeostasis > ubiquitin-proteasome system > ubiquitin-fold protein conjugation > Cullin-based ubiquitylation complexes > CUL4-DDB1 E3 ubiquitin ligase complexes > substrate adaptor activities > COP1-SPA substrate adaptor subcomplex > component COP1

Organism: Physcomitrium patens
Source: MapMan bin assignment (PLAZA 5.0)

Genes assigned to this bin (9):
LOC112275935 LOC112280174 LOC112280239 LOC112282983 LOC112284052 LOC112288738 LOC112290861 LOC112293674 Pp3c7_14320

Identifier: 19.2.2.8.3.4.4.1
Parent bin: Protein homeostasis > ubiquitin-proteasome system > ubiquitin-fold protein conjugation > Cullin-based ubiquitylation complexes > CUL4-DDB1 E3 ubiquitin ligase complexes > substrate adaptor activities > COP1-SPA substrate adaptor subcomplex
